A KEGG organism pathway
Organism: Halosimplex litoreum (Prokaryotes > Archaea > Methanobacteriota > Halosimplex)
Projected from a reference pathway through KEGG orthologs, so not all of it need apply to this organism.

## Reactions
- L-Aspartate => 4-Phospho-L-aspartate. ATP + L-Aspartate <=> ADP + 4-Phospho-L-aspartate (R00480, EC 2.7.2.4). Catalysed by aspartate kinase: I7X12_10845.
- Pyruvate + L-Aspartate 4-semialdehyde => (2S,4S)-4-Hydroxy-2,3,4,5-tetrahydrodipicolinate. L-Aspartate 4-semialdehyde + Pyruvate <=> (2S,4S)-4-Hydroxy-2,3,4,5-tetrahydrodipicolinate + H2O (R10147, EC 4.3.3.7). Catalysed by 4-hydroxy-tetrahydrodipicolinate synthase: I7X12_01925.
- (2S,4S)-4-Hydroxy-2,3,4,5-tetrahydrodipicolinate => 2,3,4,5-Tetrahydrodipicolinate. 2,3,4,5-Tetrahydrodipicolinate + NAD+ + H2O <=> (2S,4S)-4-Hydroxy-2,3,4,5-tetrahydrodipicolinate + NADH + H+ (R04198, EC 1.17.1.8). Catalysed by 4-hydroxy-tetrahydrodipicolinate reductase: dapB (I7X12_01930).
- (2S,4S)-4-Hydroxy-2,3,4,5-tetrahydrodipicolinate => 2,3,4,5-Tetrahydrodipicolinate. 2,3,4,5-Tetrahydrodipicolinate + NADP+ + H2O <=> (2S,4S)-4-Hydroxy-2,3,4,5-tetrahydrodipicolinate + NADPH + H+ (R04199, EC 1.17.1.8). Catalysed by 4-hydroxy-tetrahydrodipicolinate reductase: dapB.

## Other genes on the map
- asd (I7X12_15920): aspartate-semialdehyde dehydrogenase [K00133; EC 1.2.1.11]

This pathway is Monobactam biosynthesis - Halosimplex litoreum.
KEGG pathway hlt00261
Class: Metabolism > Biosynthesis of other secondary metabolites

Monobactams are beta-lactam antibiotics containing a monocyclic beta-lactam nucleus, which is structurally different from penicillin and cephalosporin core structures with another fused ring. This diagram shows biosynthesis of nocardicin A, a naturally occurring monobactam, via the pentapeptide formed by condensation of L-4-hydroxyphenylglycine (L-pHPG), L-arginine and L-serine. Other naturally occurring monobactams are also shown but the biosynthetic pathway is not yet fully characterized. Sulfazecin and other 3-aminomonobactamic acid derivatives are derived from serine or threonine, and tabtoxinine-beta-lactam is a phytotoxin. Aztreonam, a synthetic monobactam originally isolated as SQ 26,180 from Chromobacterium violaceum, is the first clinically used monobactam.
